# Cellular respiration > oxidative phosphorylation > cytochrome c reductase complex > component QCR10

Organism: Oryza sativa ssp. japonica
Source: MapMan bin assignment (PLAZA 5.0)

Genes assigned to this bin (1):
- LOC112939645 (ubiquinol-cytochrome c reductase complex 6.7 kDa protein)

Identifier: 2.4.3.9
Parent bin: Cellular respiration > oxidative phosphorylation > cytochrome c reductase complex
